# Polyketide sugar unit biosynthesis - Amycolatopsis carbonis
KEGG pathway acab00523
Organism: Amycolatopsis carbonis (Prokaryotes > Bacteria > Actinomycetota > Amycolatopsis)
Derived from the reference map by orthology, which does not show that the pathway is active here.
Class: Metabolism > Metabolism of terpenoids and polyketides

## dTDP-L-Rha biosynthesis, Glc-1P => dTDP-L-Rha (module M00793, complete in this genome)
(1) D-Glucose 1-phosphate => dTDP-glucose. dTTP + D-Glucose 1-phosphate <=> Diphosphate + dTDP-glucose (R02328, EC 2.7.7.24). Catalysed by glucose-1-phosphate thymidylyltransferase: rfbA (QRX50_04530).
(2) dTDP-glucose => dTDP-4-oxo-6-deoxy-D-glucose. dTDP-glucose <=> dTDP-4-oxo-6-deoxy-D-glucose + H2O (R06513, EC 4.2.1.46). Catalysed by dTDP-glucose 4,6-dehydratase: rfbB (QRX50_02505).
(3) dTDP-4-oxo-6-deoxy-D-glucose <=> dTDP-4-dehydro-beta-L-rhamnose (R06514, EC 5.1.3.13). Catalysed by dTDP-4-dehydrorhamnose 3,5-epimerase: rfbC (QRX50_04590).
(4) dTDP-4-dehydro-beta-L-rhamnose => dTDP-L-rhamnose. dTDP-L-rhamnose + NADP+ <=> dTDP-4-dehydro-beta-L-rhamnose + NADPH + H+ (R02777, EC 1.1.1.133). Catalysed by dTDP-4-dehydrorhamnose reductase: rfbD (QRX50_02500).

## Further reactions
dTDP-3-methyl-4-oxo-2,6-dideoxy-D-glucose <=> dTDP-3-methyl-4-oxo-2,6-dideoxy-L-allose (R08934, EC 5.1.3.-). Catalysed by 5-epimerase: rfbC (QRX50_15685).
dTDP-4-oxo-2,6-dideoxy-D-allose <=> dTDP-4-oxo-2,6-dideoxy-L-mannose (R06433, EC 5.1.3.-). Catalysed by 5-epimerase: rfbC.
dTDP-3-N,N-dimethylamino-2,3,6-trideoxy-4-keto-D-glucose <=> dTDP-3-N,N-dimethylamino-4-oxo-2,3,6-trideoxy-L-allose (R11046, EC 5.1.3.-). Catalysed by 5-epimerase: rfbC.
dTDP-6-deoxy-beta-L-talose <=> dTDP-L-rhamnose (R10279, EC 5.1.3.25). Catalysed by dTDP-L-rhamnose 4-epimerase: QRX50_13485.

## Modules complete in this genome
dTDP-L-Rha biosynthesis, Glc-1P => dTDP-L-Rha (M00793)
